A KEGG organism pathway
Organism: Caldalkalibacillus thermarum (Prokaryotes > Bacteria > Bacilli > Caldalkalibacillus)
The steps and any description are KEGG's general ones. This genome's genes are matched to them by orthology.
Only part of this genome's gene assignments is listed here.

Reactions
- Succinate + Quinone => Fumarate + Hydroquinone. Quinone + Succinate <=> Hydroquinone + Fumarate (R02164, EC 1.3.5.1). Catalysed by succinate dehydrogenase flavoprotein subunit: sdhA (HUR95_15380); succinate dehydrogenase iron-sulfur subunit: sdhB (HUR95_15375).
- Ubiquinone + NADH + H+ => Ubiquinol + NAD+. Ubiquinone + NADH + H+ + 4 H+ <=> Ubiquinol + NAD+ + 4 H+ (R11945, EC 7.1.1.2). Catalysed by NADH-quinone oxidoreductase subunit A: HUR95_01705; NADH-quinone oxidoreductase subunit B: HUR95_01700; NADH-quinone oxidoreductase subunit C: HUR95_01695; NADH-quinone oxidoreductase subunit D: HUR95_01690; NADH-quinone oxidoreductase subunit H: nuoH (HUR95_01685); NADH-quinone oxidoreductase subunit I: nuoI (HUR95_01680); NADH-quinone oxidoreductase subunit J: HUR95_01675; NADH-quinone oxidoreductase subunit K: nuoK (HUR95_01670); NADH-quinone oxidoreductase subunit L: nuoL (HUR95_01665); NADH-quinone oxidoreductase subunit M: HUR95_01660; NADH-quinone oxidoreductase subunit N: nuoN (HUR95_01655).

Other genes on the map
- HUR95_05820: cytochrome ubiquinol oxidase subunit I [K00425; EC 7.1.1.7]
- HUR95_11150: cytochrome ubiquinol oxidase subunit I [K00425; EC 7.1.1.7]
- HUR95_05825: cytochrome d ubiquinol oxidase subunit II [K00426; EC 7.1.1.7]
- HUR95_11145: cytochrome d ubiquinol oxidase subunit II [K00426; EC 7.1.1.7]
- HUR95_09325: inorganic diphosphatase [K01507; EC 3.6.1.1]
- atpB (HUR95_01750): F-type H+-transporting ATPase subunit a [K02108]
- atpF (HUR95_01740): F-type H+-transporting ATPase subunit b [K02109]
- atpE (HUR95_01745): F-type H+-transporting ATPase subunit c [K02110]
- atpA (HUR95_01730): F0F1 ATP synthase subunit alpha [K02111; EC 7.1.2.2, 7.2.2.1]
- atpD (HUR95_01720): F0F1 ATP synthase subunit beta [K02112; EC 7.1.2.2, 7.2.2.1]
- HUR95_01715: F0F1 ATP synthase subunit epsilon [K02114]
- cyoE (HUR95_10640): heme o synthase [K02257; EC 2.5.1.141]
- HUR95_10635: heme A synthase [K02259; EC 1.17.99.9]
- ctaD (HUR95_10800): cytochrome c oxidase subunit I [K02274; EC 7.1.1.9]
- ctaD (HUR95_11455): cytochrome c oxidase subunit I [K02274; EC 7.1.1.9]
- HUR95_13050: cbb3-type cytochrome c oxidase subunit I [K02274; EC 7.1.1.9]
- HUR95_14550: b(o/a)3-type cytochrome-c oxidase subunit 1 [K02274; EC 7.1.1.9]
- coxB (HUR95_11460): cytochrome c oxidase subunit II [K02275; EC 7.1.1.9]
- HUR95_13055: cytochrome c oxidase subunit II [K02275; EC 7.1.1.9]
- HUR95_14545: cytochrome c oxidase subunit II [K02275; EC 7.1.1.9]
- HUR95_11450: cytochrome c oxidase subunit 3 [K02276; EC 7.1.1.9]
- HUR95_11445: cytochrome C oxidase subunit IV family protein [K02277; EC 7.1.1.9]
- HUR95_15605: NAD(P)/FAD-dependent oxidoreductase [K03885; EC 1.6.5.9]
- HUR95_07265: ubiquinol-cytochrome c reductase iron-sulfur subunit [K03886; EC 7.1.1.8]
- HUR95_07955: Rieske 2Fe-2S domain-containing protein [K03886; EC 7.1.1.8]
- HUR95_10060: ubiquinol-cytochrome c reductase iron-sulfur subunit [K03886; EC 7.1.1.8]
- HUR95_10065: cytochrome b6 [K03887; EC 7.1.1.8]
- HUR95_10070: c-type cytochrome [K03888; EC 7.1.1.8]

The pathway described above: Oxidative phosphorylation - Caldalkalibacillus thermarum
KEGG pathway cthu00190
Class: Metabolism > Energy metabolism

Modules complete in this genome
- Cytochrome bc1 complex respiratory unit (M00151)
- Cytochrome c oxidase, prokaryotes (M00155)
- F-type ATPase, prokaryotes and chloroplasts (M00157)
